Coenzyme metabolism > tetrapyrrol biosynthesis > protoporphyrin IX formation > coproporphyrinogen III oxidase activities > oxygen-dependent coproporphyrinogen III oxidase (HemF)
Oryza sativa Kitaake, MapMan bin assignment (PLAZA 5.0)

Identifier: 7.12.4.2.1
Parent bin: Coenzyme metabolism > tetrapyrrol biosynthesis > protoporphyrin IX formation > coproporphyrinogen III oxidase activities

Genes assigned to this bin (1):
- OsKitaake04g257000
